Clusters of the STRING functional association network
Organism: Streptomyces sclerotialus
Each line gives the genes, then the name.

GCA_000720555_00512; GCA_000720555_00513; GCA_000720555_01154; GCA_000720555_01470; GCA_000720555_01518; GCA_000720555_02218; GCA_000720555_02362; GCA_000720555_02923; GCA_000720555_03271; GCA_000720555_03358; GCA_000720555_03359; GCA_000720555_03360; GCA_000720555_03361; GCA_000720555_03363; GCA_000720555_03364; GCA_000720555_03365; GCA_000720555_03404; GCA_000720555_03540; GCA_000720555_03878; GCA_000720555_03896; GCA_000720555_05192; GCA_000720555_05193; GCA_000720555_05261; GCA_000720555_05262; GCA_000720555_05263; GCA_000720555_05291; GCA_000720555_05292; GCA_000720555_05528; GCA_000720555_05636; GCA_000720555_06528 -> Mixed, incl. Sigma-70 region 3, and Cell septum
GCA_000720555_01464; GCA_000720555_03003; GCA_000720555_03205; GCA_000720555_03417; GCA_000720555_03511; GCA_000720555_05522; GCA_000720555_05566 -> Cyclophilin type peptidyl-prolyl cis-trans isomerase/CLD, and Unfolded protein binding
GCA_000720555_01154; GCA_000720555_01470; GCA_000720555_01518; GCA_000720555_02923; GCA_000720555_03271; GCA_000720555_03358; GCA_000720555_03359; GCA_000720555_03360; GCA_000720555_03361; GCA_000720555_03363; GCA_000720555_03364; GCA_000720555_03365; GCA_000720555_03404; GCA_000720555_03540; GCA_000720555_05192; GCA_000720555_05193; GCA_000720555_05261; GCA_000720555_05262; GCA_000720555_05263; GCA_000720555_05291; GCA_000720555_05292; GCA_000720555_06528 -> Mixed, incl. Cell septum, and Sigma-70 region 3
GCA_000720555_01470; GCA_000720555_01518; GCA_000720555_02923; GCA_000720555_03271; GCA_000720555_03404; GCA_000720555_03540; GCA_000720555_05192; GCA_000720555_05193; GCA_000720555_05261; GCA_000720555_05262; GCA_000720555_05263; GCA_000720555_06528 -> Mixed, incl. Cell septum, and Sigma-70 region 3
GCA_000720555_02923; GCA_000720555_03271; GCA_000720555_03540; GCA_000720555_05192; GCA_000720555_05193 -> Cell septum
GCA_000720555_03358; GCA_000720555_03359; GCA_000720555_03360; GCA_000720555_03361; GCA_000720555_03363; GCA_000720555_03364 -> Mixed, incl. Adenosine to inosine editing, and Stress responsive A/B Barrel Domain
GCA_000720555_02218; GCA_000720555_02362; GCA_000720555_03878; GCA_000720555_03896; GCA_000720555_05528; GCA_000720555_05636 -> Mixed, incl. Sigma-70 region 3, and Cell motility
GCA_000720555_01881; GCA_000720555_01882; GCA_000720555_01883; GCA_000720555_01884; GCA_000720555_01885; GCA_000720555_01887; GCA_000720555_01888; GCA_000720555_01892; GCA_000720555_01896; GCA_000720555_04422; GCA_000720555_04423; GCA_000720555_04424; GCA_000720555_04425; GCA_000720555_04426; GCA_000720555_04428; GCA_000720555_04429 -> Mixed, incl. P-type ion transporter activity, and Osmosensitive K+ channel His kinase sensor domain
GCA_000720555_01881; GCA_000720555_01882; GCA_000720555_01883; GCA_000720555_01884; GCA_000720555_01885; GCA_000720555_01887; GCA_000720555_01888; GCA_000720555_01892; GCA_000720555_01896; GCA_000720555_04424; GCA_000720555_04425 -> P-type ion transporter activity, and Osmosensitive K+ channel His kinase sensor domain
GCA_000720555_01881; GCA_000720555_01882; GCA_000720555_01883; GCA_000720555_01884; GCA_000720555_01896 -> Osmosensitive K+ channel His kinase sensor domain, and P-type ion transporter activity
GCA_000720555_04422; GCA_000720555_04423; GCA_000720555_04426; GCA_000720555_04428; GCA_000720555_04429 -> Mixed, incl. Thioesterase superfamily, and DNA helicase activity
GCA_000720555_01685; GCA_000720555_01686; GCA_000720555_01687; GCA_000720555_01688; GCA_000720555_01689; GCA_000720555_07099; GCA_000720555_07101; GCA_000720555_07106; GCA_000720555_07107; GCA_000720555_07108; GCA_000720555_07109; GCA_000720555_07110; GCA_000720555_07197; GCA_000720555_07198 -> Mostly uncharacterized, incl. Glutamate biosynthetic process, and Peptidyl-glutamine methylation
GCA_000720555_07106; GCA_000720555_07107; GCA_000720555_07108; GCA_000720555_07109; GCA_000720555_07110 -> Mixed, incl. Lipoprotein, and Phosphoric diester hydrolase activity
GCA_000720555_01685; GCA_000720555_01686; GCA_000720555_01687; GCA_000720555_01688; GCA_000720555_01689 -> Mixed, incl. Glutamate biosynthetic process, and Peptidyl-glutamine methylation
GCA_000720555_03703; GCA_000720555_03704; GCA_000720555_03705; GCA_000720555_03706; GCA_000720555_03707; GCA_000720555_03708; GCA_000720555_03709; GCA_000720555_03710; GCA_000720555_06058; GCA_000720555_06059; GCA_000720555_06061; GCA_000720555_06062; GCA_000720555_06063; GCA_000720555_06064; GCA_000720555_06065 -> Mixed, incl. NlpC/P60 family, and Rhomboid family
GCA_000720555_03703; GCA_000720555_03704; GCA_000720555_03705; GCA_000720555_03706; GCA_000720555_03707 -> Mixed, incl. Rhomboid family, and Lrp/AsnC ligand binding domain
GCA_000720555_06061; GCA_000720555_06062; GCA_000720555_06063; GCA_000720555_06064; GCA_000720555_06065 -> Mixed, incl. Glycerate kinase family, and Citrate transporter
GCA_000720555_00923; GCA_000720555_01612; GCA_000720555_03615; GCA_000720555_05802; GCA_000720555_06773 -> Major intrinsic protein, and Protein phosphatase 2C
GCA_000720555_00132; GCA_000720555_00133; GCA_000720555_00224; GCA_000720555_00249; GCA_000720555_00250; GCA_000720555_00467; GCA_000720555_00875; GCA_000720555_00914; GCA_000720555_00915; GCA_000720555_00916; GCA_000720555_00982; GCA_000720555_01006; GCA_000720555_01318; GCA_000720555_01319; GCA_000720555_02644; GCA_000720555_02755; GCA_000720555_02756; GCA_000720555_02757; GCA_000720555_03493; GCA_000720555_03679; GCA_000720555_03680; GCA_000720555_03683; GCA_000720555_03684; GCA_000720555_03982; GCA_000720555_04209; GCA_000720555_04210; GCA_000720555_04211; GCA_000720555_04212; GCA_000720555_04224; GCA_000720555_04285; GCA_000720555_04286; GCA_000720555_04548; GCA_000720555_04549; GCA_000720555_04767; GCA_000720555_04977; GCA_000720555_04978; GCA_000720555_04979; GCA_000720555_05207; GCA_000720555_05405; GCA_000720555_05406; GCA_000720555_05407; GCA_000720555_05577; GCA_000720555_05650; GCA_000720555_05651; GCA_000720555_05652; GCA_000720555_05653; GCA_000720555_05713; GCA_000720555_05842; GCA_000720555_05843; GCA_000720555_05967; GCA_000720555_05968; GCA_000720555_06008; GCA_000720555_06009; GCA_000720555_06035; GCA_000720555_06107; GCA_000720555_06761; GCA_000720555_06762 -> Helix_turn_helix, Lux Regulon, and Histidine kinase
GCA_000720555_00132; GCA_000720555_00133; GCA_000720555_00224; GCA_000720555_00249; GCA_000720555_00250; GCA_000720555_00467; GCA_000720555_00875; GCA_000720555_00914; GCA_000720555_00915; GCA_000720555_00916; GCA_000720555_00982; GCA_000720555_01006; GCA_000720555_01318; GCA_000720555_01319; GCA_000720555_02644; GCA_000720555_02755; GCA_000720555_02756; GCA_000720555_02757; GCA_000720555_03493; GCA_000720555_03679; GCA_000720555_03680; GCA_000720555_03683; GCA_000720555_03684; GCA_000720555_03982; GCA_000720555_04209; GCA_000720555_04210; GCA_000720555_04211; GCA_000720555_04212; GCA_000720555_04224; GCA_000720555_04285; GCA_000720555_04286; GCA_000720555_04548; GCA_000720555_04549; GCA_000720555_04977; GCA_000720555_04978; GCA_000720555_04979; GCA_000720555_05207; GCA_000720555_05405; GCA_000720555_05406; GCA_000720555_05407; GCA_000720555_05577; GCA_000720555_05713; GCA_000720555_05842; GCA_000720555_05843; GCA_000720555_05967; GCA_000720555_05968; GCA_000720555_06008; GCA_000720555_06009; GCA_000720555_06035; GCA_000720555_06107; GCA_000720555_06761; GCA_000720555_06762 -> Helix_turn_helix, Lux Regulon, and Histidine kinase
GCA_000720555_00132; GCA_000720555_00133; GCA_000720555_00224; GCA_000720555_00249; GCA_000720555_00250; GCA_000720555_00467; GCA_000720555_00875; GCA_000720555_00914; GCA_000720555_00915; GCA_000720555_00916; GCA_000720555_00982; GCA_000720555_01006; GCA_000720555_01318; GCA_000720555_01319; GCA_000720555_02644; GCA_000720555_03493; GCA_000720555_03982; GCA_000720555_04209; GCA_000720555_04210; GCA_000720555_04211; GCA_000720555_04212; GCA_000720555_04224; GCA_000720555_04285; GCA_000720555_04286; GCA_000720555_04548; GCA_000720555_04549; GCA_000720555_04977; GCA_000720555_04978; GCA_000720555_04979; GCA_000720555_05207; GCA_000720555_05405; GCA_000720555_05406; GCA_000720555_05407; GCA_000720555_05577; GCA_000720555_05713; GCA_000720555_05842; GCA_000720555_05843; GCA_000720555_05967; GCA_000720555_05968; GCA_000720555_06008; GCA_000720555_06009; GCA_000720555_06035; GCA_000720555_06107; GCA_000720555_06761; GCA_000720555_06762 -> Helix_turn_helix, Lux Regulon, and Histidine kinase
GCA_000720555_00132; GCA_000720555_00133; GCA_000720555_00224; GCA_000720555_00249; GCA_000720555_00250; GCA_000720555_00467; GCA_000720555_00875; GCA_000720555_00982; GCA_000720555_01006; GCA_000720555_01318; GCA_000720555_01319; GCA_000720555_02644; GCA_000720555_03493; GCA_000720555_03982; GCA_000720555_04209; GCA_000720555_04210; GCA_000720555_04211; GCA_000720555_04212; GCA_000720555_04224; GCA_000720555_04285; GCA_000720555_04286; GCA_000720555_04548; GCA_000720555_04549; GCA_000720555_04977; GCA_000720555_04978; GCA_000720555_04979; GCA_000720555_05207; GCA_000720555_05577; GCA_000720555_05713; GCA_000720555_05842; GCA_000720555_05843; GCA_000720555_05967; GCA_000720555_05968; GCA_000720555_06008; GCA_000720555_06009; GCA_000720555_06035; GCA_000720555_06107; GCA_000720555_06761; GCA_000720555_06762 -> Helix_turn_helix, Lux Regulon, and Histidine kinase
GCA_000720555_00132; GCA_000720555_00133; GCA_000720555_00249; GCA_000720555_00250; GCA_000720555_00875; GCA_000720555_00982; GCA_000720555_01006; GCA_000720555_01318; GCA_000720555_01319; GCA_000720555_03493; GCA_000720555_03982; GCA_000720555_04285; GCA_000720555_04286; GCA_000720555_04548; GCA_000720555_04549; GCA_000720555_04977; GCA_000720555_04978; GCA_000720555_04979; GCA_000720555_05713; GCA_000720555_05842; GCA_000720555_05843; GCA_000720555_05967; GCA_000720555_05968; GCA_000720555_06035; GCA_000720555_06107; GCA_000720555_06761; GCA_000720555_06762 -> Histidine kinase, and Helix_turn_helix, Lux Regulon
GCA_000720555_00132; GCA_000720555_00133; GCA_000720555_00249; GCA_000720555_00250; GCA_000720555_00875; GCA_000720555_00982; GCA_000720555_01006; GCA_000720555_03982; GCA_000720555_04285; GCA_000720555_04286; GCA_000720555_04548; GCA_000720555_04549; GCA_000720555_04977; GCA_000720555_04978; GCA_000720555_04979; GCA_000720555_05967; GCA_000720555_05968; GCA_000720555_06035; GCA_000720555_06107; GCA_000720555_06761; GCA_000720555_06762 -> Histidine kinase, and Helix_turn_helix, Lux Regulon
GCA_000720555_00249; GCA_000720555_00250; GCA_000720555_00875; GCA_000720555_01006; GCA_000720555_03982; GCA_000720555_04285; GCA_000720555_04286; GCA_000720555_04548; GCA_000720555_04549; GCA_000720555_04977; GCA_000720555_04978; GCA_000720555_04979; GCA_000720555_05967; GCA_000720555_05968; GCA_000720555_06035; GCA_000720555_06107 -> Histidine kinase, and Helix_turn_helix, Lux Regulon
GCA_000720555_01006; GCA_000720555_03982; GCA_000720555_04285; GCA_000720555_04286; GCA_000720555_04977; GCA_000720555_04978; GCA_000720555_04979 -> Mixed, incl. Putative sensor, and Histidine kinase
GCA_000720555_00875; GCA_000720555_04548; GCA_000720555_04549; GCA_000720555_06035; GCA_000720555_06107 -> Helix_turn_helix, Lux Regulon
GCA_000720555_00224; GCA_000720555_04211; GCA_000720555_04212; GCA_000720555_04224; GCA_000720555_06008; GCA_000720555_06009 -> Helix_turn_helix, Lux Regulon, and Histidine kinase
GCA_000720555_04767; GCA_000720555_05650; GCA_000720555_05651; GCA_000720555_05652; GCA_000720555_05653 -> Mixed, incl. AAA domain, and Histidine kinase
GCA_000720555_01300; GCA_000720555_01302; GCA_000720555_03267; GCA_000720555_03681; GCA_000720555_07114 -> PspC domain, and Mycobacterial 4 TMS phage holin, superfamily IV
GCA_000720555_04457; GCA_000720555_04458; GCA_000720555_04459; GCA_000720555_04460; GCA_000720555_04461 -> Mixed, incl. Protein of unknown function, DUF485, and Sodium:solute symporter family
GCA_000720555_04863; GCA_000720555_05500; GCA_000720555_05501; GCA_000720555_05502; GCA_000720555_05503; GCA_000720555_05504; GCA_000720555_05505; GCA_000720555_05509; GCA_000720555_05510; GCA_000720555_05511; GCA_000720555_05512 -> Mixed, incl. Tryptophan catabolic process, and Furfural degradation
GCA_000720555_05500; GCA_000720555_05501; GCA_000720555_05502; GCA_000720555_05503; GCA_000720555_05504; GCA_000720555_05505 -> Mixed, incl. Tryptophan catabolic process, and Alpha/beta hydrolase fold
GCA_000720555_00780; GCA_000720555_01396; GCA_000720555_02895; GCA_000720555_03074; GCA_000720555_03075; GCA_000720555_03076; GCA_000720555_04879; GCA_000720555_04880; GCA_000720555_05515; GCA_000720555_05519; GCA_000720555_05520; GCA_000720555_05521; GCA_000720555_05635 -> Chaperone, and Clp protease
GCA_000720555_00291; GCA_000720555_03447; GCA_000720555_03448; GCA_000720555_03449; GCA_000720555_03450; GCA_000720555_03451; GCA_000720555_03452; GCA_000720555_03453; GCA_000720555_03454; GCA_000720555_03455; GCA_000720555_03685; GCA_000720555_06404; GCA_000720555_06405; GCA_000720555_06406; GCA_000720555_06407; GCA_000720555_06408; GCA_000720555_06409; GCA_000720555_06410; GCA_000720555_06411; GCA_000720555_06412; GCA_000720555_06413; GCA_000720555_06414; GCA_000720555_06415; GCA_000720555_06416; GCA_000720555_06417; GCA_000720555_06418; GCA_000720555_06521 -> Mixed, incl. Type II secretion system (T2SS), protein F, and TadE-like protein
